# C-type lectin receptor signaling pathway - Pantherophis guttatus (corn snake)
KEGG pathway pgut04625
Organism: Pantherophis guttatus (corn snake) (Eukaryotes > Animals > Reptiles > Squamata)
Derived from the reference map by orthology, which does not show that the pathway is active here.
Class: Organismal Systems > Immune system

Interactions and regulation (reference wiring, genes placed by orthology):
LSP1 indirectly activates HRAS group (HRAS, KRAS, NRAS, MRAS, RRAS, RRAS2, 117669116 [KRAS]) by phosphorylation.
HRAS group activates RAF1.
RAF1 activates RELA by phosphorylation.
RELA binds RELB.
The complex of RELA + RELB induces expression of 117670699 [IL12B] and 117658770 [IL1B]/117673364 [IL1B]/117677036 [IL1B].
Calcium cation activates CALM1 group (CALM1, CALM2, CALML6, CALML4, CALM3, 117670285 [CALM], 117672463 [CALM]).
CALM1 group activates PPP3CC/PPP3CA/PPP3R1.
PPP3CC/PPP3CA/PPP3R1 activates NFATC1 group (NFATC1, NFATC2, NFATC3, NFATC4) by dephosphorylation.
117666820 [PYCARD]/117666879 [PYCARD] activates 117667558 [CASP1]/117667559 [CASP1].
RELB binds NFKB2.
NFATC1 group induces expression of IL10, EGR2/EGR3 and PTGS2.
D-Mannose activates 117666591 [CLEC4L_M]/117666592 [CLEC4L_M]/117666613 [CLEC4L_M].
117666591 [CLEC4L_M]/117666592 [CLEC4L_M]/117666613 [CLEC4L_M] binds LSP1.
LSP1 binds ARHGEF12.
LSP1 indirectly activates SRC.
ARHGEF12 activates HRAS group and RHOA/117675384 [RHOA].
RHOA/117675384 [RHOA] indirectly activates PAK1/117679842 [PAK1].
PAK1/117679842 [PAK1] activates RAF1 by phosphorylation.
RAF1 binds KSR1 and PLK3.
RELA binds NFKB1.
SRC activates RAF1 by phosphorylation.
FCER1G binds SYK.
SYK activates CARD9.
CARD9 binds BCL10.
BCL10 binds MALT1.
CBLB inhibits SYK by ubiquitination.
SYK activates PLCG2.
SYK binds PTPN11/117658751 [PTPN11]/117672263 [PTPN11].
SYK indirectly activates MAP3K14 by phosphorylation.
PLCG2 activates D-myo-Inositol 1,4,5-trisphosphate and Diacylglycerol.
D-myo-Inositol 1,4,5-trisphosphate activates ITPR1/ITPR2/ITPR3.
MAP3K14 activates CHUK/117667309 [IKBKA] by phosphorylation.
CHUK/117667309 [IKBKA] activates NFKB2 by phosphorylation.
PRKCD activates MAPK3/MAPK1.
PRKCD activates CARD9 by phosphorylation.
MAPK3/MAPK1 indirectly activates Hydrogen peroxide/Hydroxyl radical.
The complex of CARD9 + BCL10 + MALT1 activates the complex of IKBKG + CHUK/IKBKB/117667309 [IKBKA], MAPK13 group (MAPK13, MAPK14, MAPK12, MAPK11), MAPK9 group (MAPK9, MAPK8, MAPK10, 132710426 [JNK]) and MAPK3/MAPK1.
MAPK3/MAPK1 activates JUN by phosphorylation.
MAPK9 group activates JUN by phosphorylation.
MAPK13 group activates JUN by phosphorylation.
The complex of IKBKG + CHUK/IKBKB/117667309 [IKBKA] phosphorylates NFKBIA/132711479 [NFKBIA].
NFKBIA/132711479 [NFKBIA] dissociates from the complex of NFKB1 + RELA.
The complex of CARD9 + BCL10 + MALT1 activates the complex of IKBKG + CHUK/IKBKB/117667309 [IKBKA], MAPK13 group, MAPK9 group and MAPK3/MAPK1.
The complex of IKBKG + CHUK/IKBKB/117667309 [IKBKA] phosphorylates NFKBIA/132711479 [NFKBIA].
NFKBIA/132711479 [NFKBIA] dissociates from the complex of NFKB1 + RELA.
IKBKG binds CHUK/IKBKB/117667309 [IKBKA].
JUN induces expression of 117670699 [IL12B].
The complex of NFKB1 + RELA induces expression of 117658770 [IL1B]/117673364 [IL1B]/117677036 [IL1B], TNF, IL6, 117670699 [IL12B] and IL10.
L-Fucose activates 117666591 [CLEC4L_M]/117666592 [CLEC4L_M]/117666613 [CLEC4L_M].
LSP1 binds CYLD/117662240 [CYLD]/117666978 [CYLD].
CYLD/117662240 [CYLD]/117666978 [CYLD] inhibits BCL3.
MAPKAPK2 activates LSP1 by phosphorylation.
The complex of NFKB1 + RELA induces expression of IL6, IL10 and 117670699 [IL12B].
STAT1 binds STAT2.
The complex of NFKB1 + RELA induces expression of IL6, 117658770 [IL1B]/117673364 [IL1B]/117677036 [IL1B] and TNF.
The complex of STAT2 + STAT1 induces expression of IL17D.
The complex of CARD9 + BCL10 + MALT1 activates the complex of IKBKG + CHUK/IKBKB/117667309 [IKBKA].
The complex of CARD9 + BCL10 + MALT1 indirectly activates PIK3CD group (PIK3CD, PIK3CA, PIK3CB, PIK3R3, PIK3R2, PIK3R1, 117676805 [PIK3CA_B_D]).
PIK3CD group indirectly activates AKT1/AKT3/C10H19orf47.
AKT1/AKT3/C10H19orf47 activates MDM2 by phosphorylation.
The complex of IKBKG + CHUK/IKBKB/117667309 [IKBKA] phosphorylates NFKBIA/132711479 [NFKBIA].
NFKBIA/132711479 [NFKBIA] dissociates from the complex of NFKB1 + RELA.
MDM2 binds IRF1.
BCL3 binds NFKB1.
The complex of BCL3 + NFKB1 induces expression of IL10.
The complex of BCL3 + NFKB1 represses expression of IL6 and 117670699 [IL12B].
The complex of MDM2 + IRF1 represses expression of 117670699 [IL12B].
The complex of CARD9 + BCL10 + MALT1 activates the complex of IKBKG + CHUK/IKBKB/117667309 [IKBKA].
NFKB1 binds RELA.
The complex of NFKB1 + RELA induces expression of IL6, 117670699 [IL12B] and 117658770 [IL1B]/117673364 [IL1B]/117677036 [IL1B].
NFATC1 group induces expression of IL17D.

Genes:
117676805: phosphatidylinositol 4,5-bisphosphate 3-kinase catalytic subunit alpha isoform-like isoform X1 [K00922; EC 2.7.1.153]
PIK3CD (117678126): phosphatidylinositol 4,5-bisphosphate 3-kinase catalytic subunit delta isoform [K00922; EC 2.7.1.153]
PIK3CA (117678169): phosphatidylinositol 4,5-bisphosphate 3-kinase catalytic subunit alpha isoform [K00922; EC 2.7.1.153]
PIK3CB (117678406): phosphatidylinositol 4,5-bisphosphate 3-kinase catalytic subunit beta isoform [K00922; EC 2.7.1.153]
117667558: caspase-1-like isoform X1 [K01370; EC 3.4.22.36]
117667559: caspase-1-like [K01370; EC 3.4.22.36]
CALM1 (117665909): calmodulin-1 isoform X1 [K02183]
117670285: calmodulin-1 [K02183]
CALM2 (117671613): calmodulin-2 [K02183]
117672463: calmodulin-1-like [K02183]
CALML6 (117675835): calmodulin-like protein 6 [K02183]
CALML4 (117676189): calmodulin-like protein 4 [K02183]
CALM3 (117677786): calmodulin-3 [K02183]
NFKB1 (117679890): nuclear factor NF-kappa-B p105 subunit isoform X1 [K02580]
PIK3R3 (117664160): phosphatidylinositol 3-kinase regulatory subunit gamma [K02649]
PIK3R2 (117677371): phosphatidylinositol 3-kinase regulatory subunit beta isoform X1 [K02649]
PIK3R1 (117679253): phosphatidylinositol 3-kinase regulatory subunit alpha isoform X1 [K02649]
HRAS (117665176): GTPase HRas [K02833]
TNF (117667868): tumor necrosis factor [K03156]
PPP3CC (117674741): serine\/threonine-protein phosphatase 2B catalytic subunit gamma isoform isoform X1 [K04348; EC 3.1.3.16]
PPP3CA (117679888): protein phosphatase 3 catalytic subunit alpha isoform X1 [K04348; EC 3.1.3.16]
RAF1 (117677681): RAF proto-oncogene serine/threonine-protein kinase isoform X1 [K04366; EC 2.7.11.1]
MAPK3 (117666745): mitogen-activated protein kinase 3 [K04371; EC 2.7.11.24]
MAPK1 (117676368): mitogen-activated protein kinase 1 [K04371; EC 2.7.11.24]
117679842: serine/threonine-protein kinase PAK 1 [K04409; EC 2.7.11.1]
PAK1 (132709822): serine\/threonine-protein kinase PAK 1 [K04409; EC 2.7.11.1]
MAPK9 (117655531): mitogen-activated protein kinase 9 isoform X1 [K04440; EC 2.7.11.24]
MAPK8 (117664553): mitogen-activated protein kinase 8 isoform X1 [K04440; EC 2.7.11.24]
MAPK10 (117678928): mitogen-activated protein kinase 10 isoform X1 [K04440; EC 2.7.11.24]
132710426: mitogen-activated protein kinase 8 isoform X1 [K04440; EC 2.7.11.24]
MAPK13 (117664010): mitogen-activated protein kinase 13 [K04441; EC 2.7.11.24]
MAPK14 (117664013): mitogen-activated protein kinase 14 isoform X1 [K04441; EC 2.7.11.24]
MAPK12 (117667650): mitogen-activated protein kinase 12 isoform X1 [K04441; EC 2.7.11.24]
MAPK11 (117667674): mitogen-activated protein kinase 11 [K04441; EC 2.7.11.24]
MAPKAPK2 (117663862): MAP kinase-activated protein kinase 2 [K04443; EC 2.7.11.1]
NFATC1 (117672572): nuclear factor of activated T-cells, cytoplasmic 1 isoform X1 [K04446]
JUN (117664293): transcription factor Jun [K04448]
AKT1 (117666051): RAC-alpha serine/threonine-protein kinase isoform X1 [K04456; EC 2.7.11.1]
AKT3 (117671942): RAC-gamma serine\/threonine-protein kinase isoform X1 [K04456; EC 2.7.11.1]
C10H19orf47 (117677832): RAC-beta serine\/threonine-protein kinase isoform X1 [K04456; EC 2.7.11.1]
MAP3K14 (117664727): mitogen-activated protein kinase kinase kinase 14 [K04466; EC 2.7.11.25]
117667309: inhibitor of nuclear factor kappa-B kinase subunit alpha [K04467; EC 2.7.11.10]
CHUK (132709271): inhibitor of nuclear factor kappa-B kinase subunit alpha [K04467; EC 2.7.11.10]
NFKB2 (117670050): nuclear factor NF-kappa-B p100 subunit isoform X1 [K04469]
117675384: transforming protein RhoA-like [K04513]
RHOA (117679240): transforming protein RhoA [K04513]
117658770: interleukin-36 alpha-like [K04519]
117673364: interleukin-1 beta-like [K04519]
117677036: interleukin-36 receptor antagonist protein-like isoform X1 [K04519]
NFKBIA (117665785): NF-kappa-B inhibitor alpha [K04734]
132711479: NF-kappa-B inhibitor alpha-like [K04734]
RELA (117669743): transcription factor p65 [K04735]
ITPR1 (117673926): inositol 1,4,5-trisphosphate receptor type 1 isoform X1 [K04958]
ITPR2 (117668319): inositol 1,4,5-trisphosphate receptor type 2 isoform X1 [K04959]
ITPR3 (117663981): inositol 1,4,5-trisphosphate receptor type 3 [K04960]
IL6 (117655168): interleukin-6 [K05405]
117670699: interleukin-12 subunit beta-like [K05425]
IL10 (117664383): interleukin 10 [K05443]
IL17D (117661368): interleukin 17D [K05492]
SRC (117663550): proto-oncogene tyrosine-protein kinase Src isoform X1 [K05704; EC 2.7.10.2]
SYK (117661342): tyrosine-protein kinase SYK isoform X1 [K05855; EC 2.7.10.2]
PLCG2 (117670361): 1-phosphatidylinositol 4,5-bisphosphate phosphodiesterase gamma-2 isoform X1 [K05859; EC 3.1.4.11]
PRKCD (117678118): protein kinase C delta type [K06068; EC 2.7.11.13]
PPP3R1 (117674438): calcineurin subunit B type 1 isoform X2 [K06268]
117666591: hepatic lectin-like [K06563]
117666592: hepatic lectin-like [K06563]
117666613: hepatic lectin-like [K06563]
MDM2 (117655615): E3 ubiquitin-protein ligase Mdm2 isoform X1 [K06643; EC 2.3.2.27]
IKBKB (117676049): inhibitor of nuclear factor kappa-B kinase subunit beta [K07209; EC 2.7.11.10]
IKBKG (117675545): NF-kappa-B essential modulator isoform X1 [K07210]
117658751: LOW QUALITY PROTEIN: tyrosine-protein phosphatase non-receptor type 11-like [K07293; EC 3.1.3.48]
117672263: tyrosine-protein phosphatase non-receptor type 11 [K07293; EC 3.1.3.48]
PTPN11 (132708914): tyrosine-protein phosphatase non-receptor type 11 [K07293; EC 3.1.3.48]
BCL10 (117677145): B-cell CLL/lymphoma 10 [K07368]
MALT1 (117680020): mucosa-associated lymphoid tissue lymphoma translocation protein 1 [K07369; EC 3.4.22.-]
ARHGEF12 (117673229): rho guanine nucleotide exchange factor 12 isoform X1 [K07532]
117669116: GTPase HRas isoform X1 [K07827]
KRAS (117679853): GTPase KRas isoform X1 [K07827]
NRAS (117663788): GTPase NRas isoform X1 [K07828]
RRAS (117664470): ras-related protein R-Ras [K07830]
RRAS2 (117665291): ras-related protein R-Ras2 [K07830]
MRAS (117668357): Ras-related protein M-Ras [K07831]
FCER1G (117660006): high affinity immunoglobulin epsilon receptor subunit gamma [K07983]
117662240: ubiquitin carboxyl-terminal hydrolase CYLD-like [K08601; EC 3.4.19.12]
117666978: ubiquitin carboxyl-terminal hydrolase CYLD-like [K08601; EC 3.4.19.12]
CYLD (117670941): ubiquitin carboxyl-terminal hydrolase CYLD isoform X1 [K08601; EC 3.4.19.12]
PLK3 (117664149): serine/threonine-protein kinase PLK3 isoform X1 [K08862; EC 2.7.11.21]
RELB (117677690): transcription factor RelB [K09253]
BCL3 (117677588): B-cell lymphoma 3 protein [K09258]
IRF1 (117656403): interferon regulatory factor 1 [K09444]
STAT1 (117672712): signal transducer and activator of transcription 1-alpha/beta [K11220]
STAT2 (117662768): signal transducer and activator of transcription 2 isoform X1 [K11221]
PTGS2 (117661093): prostaglandin G\/H synthase 2 [K11987; EC 1.14.99.1]
EGR2 (117676079): E3 SUMO-protein ligase EGR2 [K12496]
EGR3 (117668293): early growth response protein 3 isoform X1 [K12497]
CARD9 (117671297): caspase recruitment domain-containing protein 9 isoform X2 [K12794]
117666820: apoptosis-associated speck-like protein containing a CARD [K12799]
117666879: apoptosis-associated speck-like protein containing a CARD [K12799]
LSP1 (117665222): lymphocyte-specific protein 1 [K14957]
KSR1 (117667433): kinase suppressor of Ras 1 isoform X1 [K14958]
NFATC2 (117674832): nuclear factor of activated T-cells, cytoplasmic 2 isoform X2 [K17332]
NFATC3 (117670365): nuclear factor of activated T-cells, cytoplasmic 3 isoform X1 [K17333]
NFATC4 (117662172): nuclear factor of activated T-cells, cytoplasmic 4 isoform X1 [K17334]
CBLB (117663011): E3 ubiquitin-protein ligase CBL-B isoform X1 [K22517; EC 2.3.2.27]
